Cell cycle organisation > organellar DNA replication > genome stability maintenance > RecA-activity modulator (RecX)
Sequoiadendron giganteum, MapMan bin assignment (PLAZA 5.0)

Identifier: 13.5.8.3
Parent bin: Cell cycle organisation > organellar DNA replication > genome stability maintenance

Genes assigned to this bin (1):
- SEGI_27535
